# Glyoxylate and dicarboxylate metabolism - Aphanizomenon flos-aquae
KEGG pathway aflo00630
Organism: Aphanizomenon flos-aquae (Prokaryotes > Bacteria > Cyanobacteriota > Aphanizomenon)
Derived from the reference map by orthology, which does not show that the pathway is active here.
Only part of this genome's gene assignments is listed here.
Class: Metabolism > Carbohydrate metabolism

Photorespiration (module M00532, partly present)
Step 1: D-Ribulose 1,5-bisphosphate => 2-Phosphoglycolate + 3-Phospho-D-glycerate. D-Ribulose 1,5-bisphosphate + Oxygen <=> 3-Phospho-D-glycerate + 2-Phosphoglycolate (R03140, EC 4.1.1.39). Catalysed by ribulose-bisphosphate carboxylase large chain: HEQ12_16385; ribulose-bisphosphate carboxylase small chain: HEQ12_16375.
Step 2: 2-Phosphoglycolate => Glycolate. 2-Phosphoglycolate + H2O <=> Glycolate + Orthophosphate (R01334, EC 3.1.3.18). Catalysed by phosphoglycolate phosphatase: HEQ12_05050, HEQ12_08540.
Step 3: Glycolate + Oxygen <=> Glyoxylate + Hydrogen peroxide (R00475, EC 1.1.3.15). Catalysed by glycolate dehydrogenase FAD-linked subunit: glcD (HEQ12_08520); glycolate dehydrogenase FAD-binding subunit: HEQ12_08375; glycolate dehydrogenase iron-sulfur subunit: HEQ12_08370.
Step 4: Hydrogen peroxide => Oxygen. Reaction R00009.
Step 5: From the product of step 3: Glyoxylate + L-Glutamate => 2-Oxoglutarate + Glycine. Glycine + 2-Oxoglutarate <=> Glyoxylate + L-Glutamate (R00372, EC 2.6.1.44). Catalysed by alanine-glyoxylate transaminase / serine-glyoxylate transaminase / serine-pyruvate transaminase: HEQ12_19575.
* Alternative to step 5: Glyoxylate => Glycine. L-Alanine + Glyoxylate <=> Pyruvate + Glycine (R00369, EC 2.6.1.44). Catalysed by alanine-glyoxylate transaminase / serine-glyoxylate transaminase / serine-pyruvate transaminase: HEQ12_19575.
Step 6: Glycine => L-Serine. 5,10-Methylenetetrahydrofolate + Glycine + H2O <=> Tetrahydrofolate + L-Serine (R00945, EC 2.1.2.1). Catalysed by glycine hydroxymethyltransferase: HEQ12_13345.
Step 7: L-Serine + Glyoxylate <=> Hydroxypyruvate + Glycine (R00588, EC 2.6.1.45). Catalysed by alanine-glyoxylate transaminase / serine-glyoxylate transaminase / serine-pyruvate transaminase: HEQ12_19575.
Step 8: Hydroxypyruvate => D-Glycerate. Reaction R01388 or R01392.
Step 9: D-Glycerate => 3-Phospho-D-glycerate. ATP + D-Glycerate <=> ADP + 3-Phospho-D-glycerate (R01514, EC 2.7.1.31). Catalysed by D-glycerate 3-kinase: HEQ12_20145.
Step 10: From the product of step 7: Glycine => Ammonia. Glycine + Tetrahydrofolate + NAD+ <=> 5,10-Methylenetetrahydrofolate + Ammonia + CO2 + NADH + H+ (R01221, EC 1.4.1.27). Catalysed by glycine cleavage system P protein (glycine dehydrogenase): gcvP (HEQ12_10090); dihydrolipoyl dehydrogenase: lpdA (HEQ12_05505); glycine cleavage system T protein (aminomethyltransferase): gcvT (HEQ12_18105); glycine cleavage system H protein: gcvH (HEQ12_18100).

Further reactions
* Acetoacetyl-CoA => (R)-3-Hydroxybutanoyl-CoA. (R)-3-Hydroxybutanoyl-CoA + NADP+ <=> Acetoacetyl-CoA + NADPH + H+ (R01977, EC 1.1.1.36). Catalysed by acetoacetyl-CoA reductase: fabG (HEQ12_10815).
* Acetyl-CoA + Oxaloacetate <=> Citrate. Citrate + CoA <=> Acetyl-CoA + H2O + Oxaloacetate (R00351, EC 2.3.3.5). Catalysed by 2-methylcitrate synthase: HEQ12_11710.
* Citrate <=> cis-Aconitate. Citrate <=> cis-Aconitate + H2O (R01325, EC 4.2.1.3). Catalysed by aconitate hydratase 2 / 2-methylisocitrate dehydratase: acnB (HEQ12_18745).
* cis-Aconitate <=> Isocitrate. Isocitrate <=> cis-Aconitate + H2O (R01900, EC 4.2.1.3). Catalysed by aconitate hydratase 2 / 2-methylisocitrate dehydratase: acnB.
* Glycolate => Glyoxylate. Glycolate + Acceptor <=> Glyoxylate + Reduced acceptor (R00476, EC 1.1.99.14). Catalysed by glycolate dehydrogenase FAD-linked subunit: glcD; glycolate dehydrogenase FAD-binding subunit: HEQ12_08375; glycolate dehydrogenase iron-sulfur subunit: HEQ12_08370.
* L-Glutamate => L-Glutamine. ATP + L-Glutamate + Ammonia <=> ADP + Orthophosphate + L-Glutamine (R00253, EC 6.3.1.2). Catalysed by glutamine synthetase: glnA (HEQ12_11430).
* L-Glutamine + 2-Oxoglutarate => L-Glutamate. 2 L-Glutamate + 2 Oxidized ferredoxin <=> L-Glutamine + 2-Oxoglutarate + 2 Reduced ferredoxin + 2 H+ (R00021, EC 1.4.7.1). Catalysed by glutamate synthase (ferredoxin): HEQ12_18625.
* Acetate => Acetyl-CoA. ATP + Acetate + CoA <=> AMP + Diphosphate + Acetyl-CoA (R00235, EC 6.2.1.1). Catalysed by acetyl-CoA synthetase: acs (HEQ12_13600).
* 4-Hydroxy-2-oxoglutarate <=> Pyruvate + Glyoxylate (R00470, EC 4.1.3.42). Catalysed by 2-dehydro-3-deoxyphosphogluconate aldolase / (4S)-4-hydroxy-2-oxoglutarate aldolase: HEQ12_16890.
* N-Formylderivatives => Formate. 10-Formyltetrahydrofolate + H2O <=> Formate + Tetrahydrofolate (R00944, EC 3.5.1.10). Catalysed by formyltetrahydrofolate deformylase: purU (HEQ12_01505).

Modules complete in this genome
* Glycine cleavage system (M00621)
